Heme A biosynthesis in Notoacmeibacter marinus

Class: Porphyrin-containing compound metabolism. Proteins placed by automatic annotation (unreviewed entries).

Sub-pathway: heme A from heme O
Step 1 of 1: heme a synthase (EC 1.17.99.9). Genes: ctaA (B7H23_00380, A0A231UZV6)
  Fe(II)-heme o + 2 A + H2O = Fe(II)-heme a + 2 AH2 [RHEA:63388]
